L-leucine biosynthesis in Thermoanaerobacter pseudethanolicus ATCC 33223

Class: Amino-acid biosynthesis. Proteins placed by automatic annotation (unreviewed entries).

Sub-pathway: L-leucine from 3-methyl-2-oxobutanoate
Step 2 of 4: 3-isopropylmalate dehydratase (EC 4.2.1.33). Genes: leuD (Teth39_0017, B0KAH6)
  (2R,3S)-3-isopropylmalate = (2S)-2-isopropylmalate [RHEA:32287]
Step 3 of 4: 3-isopropylmalate dehydrogenase (EC 1.1.1.85). Genes: leuB (Teth39_0018, B0KAH7)
  (2R,3S)-3-isopropylmalate + NAD(+) = 4-methyl-2-oxopentanoate + CO2 + NADH [RHEA:32271]
Step 4 of 4: branched-chain-amino-acid transaminase (EC 2.6.1.42). Genes: ilvE (Teth39_1413, B0KAA1)
  L-valine + 2-oxoglutarate = 3-methyl-2-oxobutanoate + L-glutamate [RHEA:24813]
  L-isoleucine + 2-oxoglutarate = (S)-3-methyl-2-oxopentanoate + L-glutamate [RHEA:24801]
  L-leucine + 2-oxoglutarate = 4-methyl-2-oxopentanoate + L-glutamate [RHEA:18321]
